G1/S transition

Organism: Brachypodium distachyon
Source: Plant Reactome R-BDI-9640887

Inferred computationally, by protein orthology, from the curated rice pathway; names of forms and residue numbers follow that pathway's proteins.

Parent pathway: Mitosis
Sub-pathways:
- Assembly of pre-replication complex (followed by: Activation of pre-replication complex)
- Activation of pre-replication complex

Steps in order:

Reaction 1: Activation of E2F:DP complex
Reaction: DP:E2F:RBR => DP:E2F + Phospho-RBR
Compartment: nucleoplasm
Catalysed by: Phospho-CDKA:CycD, cyclin-dependent protein serine/threonine kinase activity (EC 2.7.11.22)
Where:
  DP:E2F:RBR = complex of DP, E2F, RBR
  DP = any of LOC100837384, LOC100840033
  E2F = any of LOC100823596, LOC100839650, LOC100829559
  RBR = any of LOC100826156, LOC100844602
  DP:E2F = complex of DP, E2F
  Phospho-RBR = any of phospho-BRADI_3g41630v3 (LOC100826156), phospho-BRADI_4g17210v3 (LOC100844602)
  phospho-BRADI_3g41630v3 (LOC100826156): with phosphorylated residue
  phospho-BRADI_4g17210v3 (LOC100844602): with phosphorylated residue
  Phospho-CDKA:CycD = complex of CycD, phospho-BRADI_3g02270v3 (LOC100829615)
  CycD = any of LOC100836992, LOC100827599, LOC100828838, LOC100841255
  phospho-BRADI_3g02270v3 (LOC100829615): with phosphorylated residue

Participating genes (sub-pathways included) (39): LOC100821084, LOC100821405, LOC100821976, LOC100823461, LOC100823596, LOC100824624, LOC100825762, LOC100826156, LOC100827599, LOC100827903, LOC100828214, LOC100828397, LOC100828838, LOC100829429, LOC100829480, LOC100829559, LOC100829615, LOC100831346, LOC100832512, LOC100834168, LOC100834179, LOC100834667, LOC100834979, LOC100835056, LOC100835362, LOC100835714, LOC100836992, LOC100837028, LOC100837384, LOC100839650, LOC100840033, LOC100840820, LOC100841255, LOC100842039, LOC100844321, LOC100844602, LOC100845634, LOC100845662, LOC100846917